# Pcdhga6
Organism: Mus musculus (translated from human by orthology)
Identifier: Q91XY2

Regulation collected from pathway and interaction resources:
1. Pcdhga6 acts on Pcdhga6 [CellChatDB; PMID 32694982, 35253643]
2. Pcdha2 activates Pcdhga6 [SIGNOR; PMID 16697637]
3. Pcdha9 (Protocadherin alpha-9) activates Pcdhga6 [SIGNOR; PMID 16697637]
4. Ar (Androgen receptor) regulates transcription of Pcdhga6 [HTRIdb; PMID 20610535]